Organism: Bradyrhizobium cajani. Proteins placed by automatic annotation (unreviewed entries).

Sub-pathway: 2,5-dioxopentanoate from D-glucarate
Step 1 of 2: glucarate dehydratase (EC 4.2.1.40). Genes: gudD (GPL20_33165, A0A844TK20)
  D-glucarate = 5-dehydro-4-deoxy-D-glucarate + H2O [RHEA:14573]
Step 2 of 2: 5-dehydro-4-deoxyglucarate dehydratase (EC 4.2.1.41). Genes: kdgD (GPL20_33170, A0A844THG0)
  5-dehydro-4-deoxy-D-glucarate + H(+) = 2,5-dioxopentanoate + CO2 + H2O [RHEA:24608]

Pathway: D-glucarate degradation (carbohydrate acid metabolism) in Bradyrhizobium cajani.
